Upstream protein: PRKDC
Organism: Homo sapiens
Modification: phosphorylation
Evidence: text mining, prediction, high-throughput screens or automatic expansion of pathway diagrams; not curated as such by hand; the effect may be indirect
Protein name: DNA-dependent protein kinase catalytic subunit

Proteins and sites reported downstream:
1. ABL1: Ser446 [KEA; PMID 17570479]
2. ABLIM1: Ser452 [KEA; PMID 17570479]; Ser655 [KEA; PMID 17570479]
3. ACACA: Ser77 [KEA; PMID 17570479]
4. ACAP2: Ser384 [KEA; PMID 17570479]
5. ACTN1: Thr50 [KEA; PMID 17570479]
6. ADRB2: Ser401 [KEA; PMID 17570479]
7. ANAPC1: Ser686 [KEA; PMID 17570479]
8. ANAPC5: Ser217 [KEA; PMID 17570479]
9. ANLN: Ser485 [KEA; PMID 17570479]
10. AQP4: Ser285 [KEA; PMID 17570479]
11. ARFGEF1: Thr400 [KEA; PMID 17570479]
12. ARFGEF2: Thr691 [KEA; PMID 17570479]
13. ARVCF: Ser269 [KEA; PMID 17570479]
14. ATM: Thr21 [RLIMS-P; PMID 22977173]; Ser1981 [KEA; PMID 17570479]
15. ATP2A2: Ser38 [KEA; PMID 17570479]
16. BRCA1: Ser1330 [KEA; PMID 17570479]; Ser1387 [KEA; PMID 17570479]; Ser1423 [KEA; PMID 17570479]; Ser1466 [KEA; PMID 17570479]; Ser1524 [KEA; PMID 17570479]
17. CACNA1S: Ser1617 [KEA; PMID 17570479]
18. CACNB2: Ser514 [KEA; PMID 17570479]
19. CANX: Ser564 [KEA; PMID 17570479]
20. CDC16: Ser490 [KEA; PMID 17570479]
21. CDC25A: Ser279 [KEA; PMID 17570479]
22. CFTR: Ser813 [KEA; PMID 17570479]
23. CHEK1: Ser317 [KEA; PMID 17570479]; Ser345 [KEA; PMID 17570479]
24. CHEK2: Ser19 [KEA; PMID 17570479]; Thr26 [KEA; PMID 17570479]; Ser28 [KEA; PMID 17570479]; Ser33 [KEA; PMID 17570479]; Ser35 [KEA; PMID 17570479]; Ser50 [KEA; PMID 17570479]; Ser516 [REACH; PMID 33607997]
25. CIITA: Ser1050 [KEA; PMID 17570479]
26. CNN1: Ser215 [KEA; PMID 17570479]
27. COPA: Ser402 [KEA; PMID 17570479]
28. CSNK1E: Ser405 [KEA; PMID 17570479]
29. CTDP1: Ser575 [KEA; PMID 17570479]
30. DCAF1: Ser895 [Sparser; PMID 24028781]
31. DCX: Ser322 [KEA; PMID 17570479]
32. DEAF1: Ser48 [RLIMS-P; PMID 22442688]
33. DLG4: Ser415 [KEA; PMID 17570479]
34. DLGAP1: Ser154 [KEA; PMID 17570479]
35. E2F1: Ser31 [KEA; PMID 17570479]
36. EFTUD2: Thr86 [KEA; PMID 17570479]
37. EIF3C: Ser909 [KEA; PMID 17570479]
38. EIF4B: Ser425 [KEA; PMID 17570479]
39. EIF4G1: Ser1146 [KEA; PMID 17570479]
40. EPN2: Ser173 [KEA; PMID 17570479]
41. ERBIN: Ser1271 [KEA; PMID 17570479]
42. ETV1: Ser334 [KEA; PMID 17570479]
43. EZH2: Ser729 [RLIMS-P, Sparser; PMID 27468692]
44. F9: Ser114 [KEA; PMID 17570479]
45. FANCD2: Ser717 [KEA; PMID 17570479]; Ser1257 [KEA; PMID 17570479]
46. FPR1: Thr329 [KEA; PMID 17570479]
47. GABRB1: Ser434 [KEA; PMID 17570479]
48. GABRB2: Ser434 [KEA; PMID 17570479]
49. GFAP: Ser38 [KEA; PMID 17570479]
50. GTF2B: Ser65 [Sparser; PMID 20226668]
51. GTF3C1: Ser739 [KEA; PMID 17570479]
52. GYS1: Ser10 [KEA; PMID 17570479]
53. H1-2: Ser173 [RLIMS-P; PMID 22249259]
54. HMGA1: Ser98 [KEA; PMID 17570479]
55. HNRNPA1: Ser95 [REACH, RLIMS-P, Sparser; PMID 19656952, 25999341]; Ser192 [REACH, RLIMS-P; PMID 19656952, 25999341]
56. HSP90AA2P: Thr7 [RLIMS-P; PMID 22753480, 28467930]
57. IKBKB: Ser682 [KEA; PMID 17570479]; Ser689 [KEA; PMID 17570479]; Ser697 [KEA; PMID 17570479]
58. IL16: Ser743 [KEA; PMID 17570479]
59. INA: Ser335 [KEA; PMID 17570479]
60. IRAK1: Thr209 [REACH; PMID 25812014]
61. IRS1: Ser270 [KEA; PMID 17570479]
62. IRS2: Ser306 [KEA; PMID 17570479]
63. KHDRBS1: Ser20 [KEA; PMID 17570479]
64. KLF1: Thr23 [KEA; PMID 17570479]
65. LASP1: Ser146 [KEA; PMID 17570479]
66. LAT: Ser224 [KEA; PMID 17570479]
67. LIG4: Ser199 [KEA; PMID 17570479]
68. LIPE: Ser660 [KEA; PMID 17570479]
69. LMNA: Ser5 [KEA; PMID 17570479]; Ser407 [KEA; PMID 17570479]; Thr409 [KEA; PMID 17570479]
70. LRP1: Ser4520 [KEA; PMID 17570479]
71. LSP1: Ser204 [KEA; PMID 17570479]
72. MAGED2: Ser265 [KEA; PMID 17570479]
73. MAP4: Ser1073 [KEA; PMID 17570479]
74. MAPT: Ser530 [KEA; PMID 17570479]
75. MATR3: Ser208 [KEA; PMID 17570479]
76. MAZ: Ser469 [KEA; PMID 17570479]
77. MDM2: Ser17 [Sparser; PMID 10721693, 22444248, 32477121, 33924934]; Ser395 [KEA, Sparser; PMID 17570479, 33924934]
78. MEF2C: Ser387 [KEA; PMID 17570479]
79. MRE11: Ser264 [KEA; PMID 17570479]
80. MYF5: Ser133 [KEA; PMID 17570479]
81. NASP: Ser421 [KEA; PMID 17570479]
82. NBN: Ser278 [KEA; PMID 17570479]; Ser343 [KEA; PMID 17570479]; Ser397 [KEA; PMID 17570479]
83. NCF1: Ser320 [KEA; PMID 17570479]
84. NFE2L2: Ser40 [KEA; PMID 17570479]
85. NFKB2: Ser869 [KEA; PMID 17570479]
86. NFKBIA: Thr273 [RLIMS-P; PMID 9632806]
87. PAPOLB: Ser552 [KEA; PMID 17570479]
88. PHC2: Ser745 [KEA; PMID 17570479]
89. PHKA1: Ser1023 [KEA; PMID 17570479]
90. POP1: Ser367 [KEA; PMID 17570479]
91. PPL: Ser1331 [KEA; PMID 17570479]
92. PPP1R12A: Thr654 [KEA; PMID 17570479]
93. PPP6R3: Ser537 [KEA; PMID 17570479]
94. PRKD1: Ser249 [KEA; PMID 17570479]
95. PRKDC: Ser56 [RLIMS-P; PMID 26579492]; Thr4102 [RLIMS-P; PMID 20862368]
96. PTK2B: Ser375 [KEA; PMID 17570479]
97. RAD17: Ser646 [KEA; PMID 17570479]; Ser656 [KEA; PMID 17570479]
98. RAD50: Ser635 [KEA; PMID 17570479]
99. RAD9A: Ser272 [KEA; PMID 17570479]
100. RAF1: Ser499 [KEA; PMID 17570479]
101. RBBP8: Ser664 [KEA; PMID 17570479]; Ser745 [KEA; PMID 17570479]
102. RFC1: Ser190 [KEA; PMID 17570479]
103. RGS14: Ser260 [KEA; PMID 17570479]
104. RHO: Ser343 [KEA; PMID 17570479]
105. RIMS1: Ser346 [KEA; PMID 17570479]
106. RPS6: Ser247 [KEA; PMID 17570479]
107. RPS6KB1: Ser53 [KEA; PMID 17570479]; Thr387 [REACH; PMID 25714019]
108. RYR2: Ser2808 [KEA; PMID 17570479]
109. SAFB2: Ser195 [KEA; PMID 17570479]
110. SCAF11: Ser218 [KEA; PMID 17570479]
111. SFSWAP: Ser866 [KEA; PMID 17570479]
112. SLC4A1: Ser29 [KEA; PMID 17570479]
113. SMC1A: Ser360 [KEA; PMID 17570479]; Ser957 [KEA; PMID 17570479]; Ser966 [KEA; PMID 17570479]
114. SMC3: Ser1065 [KEA; PMID 17570479]; Ser1067 [KEA; PMID 17570479]; Ser1083 [KEA; PMID 17570479]
115. SNAI1: Ser100 [RLIMS-P, Sparser; PMID 23449453]
116. SNAPIN: Ser50 [KEA; PMID 17570479]
117. SPAG9: Ser730 [KEA; PMID 17570479]
118. SPTAN1: Ser1217 [KEA; PMID 17570479]; Ser1323 [KEA; PMID 17570479]
119. SPTBN1: Ser2115 [KEA; PMID 17570479]; Ser2128 [KEA; PMID 17570479]
120. SRRM2: Ser387 [KEA; PMID 17570479]
121. STAT1: Tyr701 [REACH; PMID 25812014]
122. STK11: Thr363 [KEA, Sparser; PMID 17570479, 12234250]
123. STXBP1: Ser142 [KEA; PMID 17570479]
124. SVIL: Thr852 [KEA; PMID 17570479]
125. SYN1: Ser605 [KEA; PMID 17570479]
126. TERF1: Ser219 [KEA; PMID 17570479]
127. THRAP3: Ser211 [KEA; PMID 17570479]
128. TNKS1BP1: Ser1383 [KEA; PMID 17570479]
129. TP53BP1: Ser6 [KEA; PMID 17570479]; Ser25 [KEA; PMID 17570479]; Ser29 [KEA; PMID 17570479]; Ser784 [KEA; PMID 17570479]; Ser831 [KEA; PMID 17570479]
130. TRIM28: Ser824 [REACH, Sparser; PMID 23370278, 27432546, 32133046, 35031618]
131. TUBGCP6: Ser629 [KEA; PMID 17570479]
132. VPS72: Thr168 [KEA; PMID 17570479]
133. WRN: Ser1141 [KEA; PMID 17570479]; Ser1292 [KEA; PMID 17570479]
134. ZMYND8: Ser486 [KEA; PMID 17570479]